# Prkar1b
Organism: Rattus norvegicus (translated from human by orthology)
Identifier: F1M9X5

Regulation collected from pathway and interaction resources:
- Pja2 (E3 ubiquitin-protein ligase Praja-2) inhibits Prkar1b [SIGNOR; PMID 21423175]
- Signalling regulators without a cited paper, each activates Prkar1b: Cd2, Cd247, Fn1, Itga4, Itgb1 [Wang]
- Binding partners, no direction known: A6HHY7 [HPRD, Lit-BM-17; PMID 12634056]; Akap7 [HINT, HuRI; PMID 33961781]; Camsap1 [HuRI, IntAct; PMID 32296183]; Prkar1a [HINT, HPRD, HuRI, IntAct, Lit-BM-17, Wang; PMID 12634056, 33961781, 8407966, 32296183, 26186194]; Prkar1b [HINT, Lit-BM-17, NetPath; PMID 12634056, 14966294]; Smad3 [Cui2007, HPRD, NetPath, SPIKE, Wang; PMID 14966294]; Smad4 [CancerCellMap, Cui2007, HPRD, NetPath, SPIKE, Wang; PMID 14966294]; Wnk1 [HINT, SPIKE; PMID 33961781, 20936779]